MapMan bin: Cytoskeleton organisation > nuclear dynamics > nuclear shape determination
Species: Micromonas commoda
Database: MapMan bin assignment (PLAZA 5.0)
Identifier: 20.4.3
Parent bin: Cytoskeleton organisation > nuclear dynamics
Child terms with annotated genes: Cytoskeleton organisation > nuclear dynamics > nuclear shape determination > regulatory factor (SUN3/4/5) (1)

Cytoskeleton organisation > nuclear dynamics > nuclear shape determination > regulatory factor (SUN3/4/5) (1):
MCO14G083
